Biosynthesis of siderophore group nonribosomal peptides - Actinosynnema mirum
KEGG pathway ami01053
Organism: Actinosynnema mirum (Prokaryotes > Bacteria > Actinomycetota > Actinosynnema)
Derived from the reference map by orthology, which does not show that the pathway is active here.
Class: Metabolism > Metabolism of terpenoids and polyketides

## Reactions
Chorismate <=> Isochorismate (R01717, EC 5.4.4.2). Catalysed by isochorismate synthase: Amir_2727; menaquinone-specific isochorismate synthase: Amir_6694.
(2S,3S)-2,3-Dihydro-2,3-dihydroxybenzoate => 2,3-Dihydroxybenzoate. (2S,3S)-2,3-Dihydro-2,3-dihydroxybenzoate + NAD+ <=> 2,3-Dihydroxybenzoate + NADH + H+ (R01505, EC 1.3.1.28). Catalysed by 2,3-dihydro-2,3-dihydroxybenzoate dehydrogenase: Amir_2728.
2,3-Dihydroxybenzoate => Enterochelin. 6 ATP + 3 2,3-Dihydroxybenzoate + 3 L-Serine <=> Enterochelin + 6 AMP + 6 Diphosphate (R07644, EC 6.3.2.14). Catalysed by enterobactin synthetase component D / holo-[acyl-carrier protein] synthase: Amir_5286; 2,3-dihydroxybenzoate---[aryl-carrier protein] ligase: Amir_2726.

## Compounds on the reference map, across all species
Citrate; 2,3-Dihydroxybenzoate; 3,4-Dihydroxybenzoate; Chorismate; Spermidine; Salicylate; Isochorismate; 3-Dehydroshikimate; (2S,3S)-2,3-Dihydro-2,3-dihydroxybenzoate; Enterochelin; Vibriobactin; Pyochelin; Yersiniabactin; Mycobactin S; Corynebactin; Myxochelin A; Myxochelin B; 3,4-Dihydroxybenzoyl-[aryl-carrier protein]; (3,4-Dihydroxybenzoyl)adenylate; N-Citryl-spermidine; N1-(3,4-Dihydroxybenzoyl)-N8-citryl spermidine; N8,N'8-Citryl-bis(spermidine); N1-(3,4-Dihydroxybenzoyl)-N8,N'8-citryl-bis(spermidine); Petrobactin

## Related pathways
Phenylalanine, tyrosine and tryptophan biosynthesis
